NAD(+) biosynthesis in Virgibacillus chiguensis

Class: Cofactor biosynthesis. Proteins placed by automatic annotation (unreviewed entries).

Sub-pathway: iminoaspartate from L-aspartate (oxidase route)
Step 1 of 1: L-aspartate oxidase (EC 1.4.3.16). Genes: SAMN05421807_12514 (A0A1M5XDT9)
  L-aspartate + O2 = iminosuccinate + H2O2 [RHEA:25876]

Sub-pathway: nicotinate D-ribonucleotide from nicotinate
Step 1 of 1: nicotinate phosphoribosyltransferase (EC 6.3.4.21); nicotinate-nucleotide diphosphorylase (carboxylating) (EC 2.4.2.19). Genes: SAMN05421807_11121 (A0A1M5UZA2)
  5-phospho-alpha-D-ribose 1-diphosphate + nicotinate + ATP + H2O = nicotinate beta-D-ribonucleotide + ADP + phosphate + diphosphate [RHEA:36163]
  nicotinate beta-D-ribonucleotide + CO2 + diphosphate = quinolinate + 5-phospho-alpha-D-ribose 1-diphosphate + 2 H(+) [RHEA:12733]

Sub-pathway: quinolinate from L-kynurenine
Step 2 of 3: kynureninase (EC 3.7.1.3). Genes: kynU (SAMN05421807_11445, A0A1M5VYQ4)
  L-kynurenine + H2O = anthranilate + L-alanine + H(+) [RHEA:16813]
  3-hydroxy-L-kynurenine + H2O = 3-hydroxyanthranilate + L-alanine + H(+) [RHEA:25143]

Sub-pathway: quinolinate from iminoaspartate
Step 1 of 1: quinolinate synthase (EC 2.5.1.72). Genes: nadA (SAMN05421807_12516, A0A1M5XDW7)
  iminosuccinate + dihydroxyacetone phosphate = quinolinate + phosphate + 2 H2O + H(+) [RHEA:25888]

Sub-pathway: nicotinate D-ribonucleotide from quinolinate
Step 1 of 1: nicotinate-nucleotide diphosphorylase (carboxylating) (EC 2.4.2.19). Genes: SAMN05421807_12515 (A0A1M5XDR0)
  nicotinate beta-D-ribonucleotide + CO2 + diphosphate = quinolinate + 5-phospho-alpha-D-ribose 1-diphosphate + 2 H(+) [RHEA:12733]

Sub-pathway: deamido-NAD(+) from nicotinate D-ribonucleotide
Step 1 of 1: nicotinate-nucleotide adenylyltransferase (EC 2.7.7.18). Genes: nadD (SAMN05421807_101338, A0A1M5M0R1)
  nicotinate beta-D-ribonucleotide + ATP + H(+) = deamido-NAD(+) + diphosphate [RHEA:22860]

Sub-pathway: NAD(+) from deamido-NAD(+) (ammonia route)
Step 1 of 1: NAD(+) synthase (EC 6.3.1.5). Genes: nadE (SAMN05421807_101399, A0A1M5M7L2)
  deamido-NAD(+) + NH4(+) + ATP = AMP + diphosphate + NAD(+) + H(+) [RHEA:21188]
